A KEGG organism pathway
Organism: Sinirhodobacter sp. HNIBRBA609 (Prokaryotes > Bacteria > Alphaproteobacteria > Paenirhodobacter)
Derived from the reference map by orthology, which does not show that the pathway is active here.

Reaction sequence 1:
Step 1: Pyruvate + Thiamin diphosphate => 2-(alpha-Hydroxyethyl)thiamine diphosphate. Pyruvate + Thiamin diphosphate <=> 2-(alpha-Hydroxyethyl)thiamine diphosphate + CO2 (R00014, EC 1.2.4.1). Catalysed by pyruvate dehydrogenase E1 component subunit alpha: pdhA (O5O51_06940); pyruvate dehydrogenase E1 component subunit beta: O5O51_06935; pyruvate dehydrogenase E1 component: O5O51_14220.
Step 2: 2-(alpha-Hydroxyethyl)thiamine diphosphate + Enzyme N6-(lipoyl)lysine <=> [Dihydrolipoyllysine-residue acetyltransferase] S-acetyldihydrolipoyllysine + Thiamin diphosphate (R03270, EC 1.2.4.1). Catalysed by pyruvate dehydrogenase E1 component subunit alpha: pdhA; pyruvate dehydrogenase E1 component subunit beta: O5O51_06935; pyruvate dehydrogenase E1 component: O5O51_14220.
Step 3: [Dihydrolipoyllysine-residue acetyltransferase] S-acetyldihydrolipoyllysine => Acetyl-CoA + Enzyme N6-(dihydrolipoyl)lysine. Acetyl-CoA + Enzyme N6-(dihydrolipoyl)lysine <=> CoA + [Dihydrolipoyllysine-residue acetyltransferase] S-acetyldihydrolipoyllysine (R02569, EC 2.3.1.12). Catalysed by pyruvate dehydrogenase E2 component (dihydrolipoyllysine-residue acetyltransferase): O5O51_06930.
Alternative to steps 1-3: Pyruvate => Acetyl-CoA. Pyruvate + CoA + NAD+ <=> Acetyl-CoA + CO2 + NADH + H+ (R00209, EC 1.2.1.104). Catalysed by pyruvate dehydrogenase E1 component subunit alpha: pdhA; pyruvate dehydrogenase E1 component subunit beta: O5O51_06935; pyruvate dehydrogenase E1 component: O5O51_14220; dihydrolipoyl dehydrogenase: lpdA (O5O51_08965), lpdA (O5O51_12700); pyruvate dehydrogenase E2 component (dihydrolipoyllysine-residue acetyltransferase): O5O51_06930.
Step 4: Enzyme N6-(dihydrolipoyl)lysine <=> Enzyme N6-(lipoyl)lysine. Enzyme N6-(dihydrolipoyl)lysine + NAD+ <=> Enzyme N6-(lipoyl)lysine + NADH + H+ (R07618, EC 1.8.1.4). Catalysed by dihydrolipoyl dehydrogenase: lpdA.

Reaction sequence 2:
Step 1: Octanoyl-[acp] => [Lipoyl-carrier protein E2]-N6-octanoyl-L-lysine. Octanoyl-[acp] + Lipoyl-carrier protein E2 <=> [Lipoyl-carrier protein E2]-N6-octanoyl-L-lysine + Acyl-carrier protein (R12427, EC 2.3.1.181). Catalysed by lipoyl(octanoyl) transferase: lipB (O5O51_11070).
Step 2: [Lipoyl-carrier protein E2]-N6-octanoyl-L-lysine => Enzyme N6-(dihydrolipoyl)lysine. [Lipoyl-carrier protein E2]-N6-octanoyl-L-lysine + [Fe-S] cluster scaffold protein carrying a [4Fe-4S]2+ cluster + 2 S-Adenosyl-L-methionine + 2 Reduced [2Fe-2S] ferredoxin + 8 H+ <=> Enzyme N6-(dihydrolipoyl)lysine + [Fe-S] cluster scaffold protein + 2 Hydrogen sulfide + 4 Fe2+ + 2 L-Methionine + 2 5'-Deoxyadenosine + 2 Oxidized [2Fe-2S] ferredoxin (R12423, EC 2.8.1.8). Catalysed by lipoyl synthase: lipA (O5O51_07815).
Step 3: From the substrate of step 1: Octanoyl-[acp] => [Glycine cleavage system H]-N6-octanoyl-L-lysine. Octanoyl-[acp] + Glycine cleavage system H <=> [Glycine cleavage system H]-N6-octanoyl-L-lysine + Acyl-carrier protein (R12428, EC 2.3.1.181). Catalysed by lipoyl(octanoyl) transferase: lipB.
Step 4: [Glycine cleavage system H]-N6-octanoyl-L-lysine => Dihydrolipoylprotein. [Glycine cleavage system H]-N6-octanoyl-L-lysine + [Fe-S] cluster scaffold protein carrying a [4Fe-4S]2+ cluster + 2 S-Adenosyl-L-methionine + 2 Reduced [2Fe-2S] ferredoxin + 8 H+ <=> Dihydrolipoylprotein + [Fe-S] cluster scaffold protein + 2 Hydrogen sulfide + 4 Fe2+ + 2 L-Methionine + 2 5'-Deoxyadenosine + 2 Oxidized [2Fe-2S] ferredoxin (R12424, EC 2.8.1.8). Catalysed by lipoyl synthase: lipA.

Reaction sequence 3:
Step 1: Glycine + Lipoylprotein <=> [Protein]-S8-aminomethyldihydrolipoyllysine + CO2 (R03425, EC 1.4.4.2). Catalysed by glycine cleavage system P protein (glycine dehydrogenase): gcvP (O5O51_03265).
Step 2: [Protein]-S8-aminomethyldihydrolipoyllysine + Tetrahydrofolate <=> Dihydrolipoylprotein + 5,10-Methylenetetrahydrofolate + Ammonia (R04125, EC 2.1.2.10). Catalysed by glycine cleavage system T protein (aminomethyltransferase): gcvT (O5O51_03255).
Step 3: Dihydrolipoylprotein <=> Lipoylprotein. Dihydrolipoylprotein + NAD+ <=> Lipoylprotein + NADH + H+ (R03815, EC 1.8.1.4). Catalysed by dihydrolipoyl dehydrogenase: lpdA.
Step 4: From the substrate of step 2: Glycine + Tetrahydrofolate => Ammonia + 5,10-Methylenetetrahydrofolate. Glycine + Tetrahydrofolate + NAD+ <=> 5,10-Methylenetetrahydrofolate + Ammonia + CO2 + NADH + H+ (R01221, EC 1.4.1.27). Catalysed by glycine cleavage system P protein (glycine dehydrogenase): gcvP; dihydrolipoyl dehydrogenase: lpdA; glycine cleavage system T protein (aminomethyltransferase): gcvT; glycine cleavage system H protein: gcvH (O5O51_03260).

Further reactions:
2-Oxoglutarate + Thiamin diphosphate => 3-Carboxy-1-hydroxypropyl-ThPP. 2-Oxoglutarate + Thiamin diphosphate <=> 3-Carboxy-1-hydroxypropyl-ThPP + CO2 (R00621, EC 1.2.4.2). Catalysed by 2-oxoglutarate dehydrogenase E1 component: O5O51_12690.
3-Carboxy-1-hydroxypropyl-ThPP + Enzyme N6-(lipoyl)lysine <=> [Dihydrolipoyllysine-residue succinyltransferase] S-succinyldihydrolipoyllysine + Thiamin diphosphate (R03316, EC 1.2.4.2). Catalysed by 2-oxoglutarate dehydrogenase E1 component: O5O51_12690.
[Dihydrolipoyllysine-residue succinyltransferase] S-glutaryldihydrolipoyllysine => Enzyme N6-(dihydrolipoyl)lysine + Glutaryl-CoA. Glutaryl-CoA + Enzyme N6-(dihydrolipoyl)lysine <=> CoA + [Dihydrolipoyllysine-residue succinyltransferase] S-glutaryldihydrolipoyllysine (R02571, EC 2.3.1.61). Catalysed by 2-oxoglutarate dehydrogenase E2 component (dihydrolipoamide succinyltransferase): odhB (O5O51_12695).
[Dihydrolipoyllysine-residue succinyltransferase] S-succinyldihydrolipoyllysine => Succinyl-CoA + Enzyme N6-(dihydrolipoyl)lysine. Succinyl-CoA + Enzyme N6-(dihydrolipoyl)lysine <=> CoA + [Dihydrolipoyllysine-residue succinyltransferase] S-succinyldihydrolipoyllysine (R02570, EC 2.3.1.61). Catalysed by 2-oxoglutarate dehydrogenase E2 component (dihydrolipoamide succinyltransferase): odhB.

This pathway is Lipoic acid metabolism - Sinirhodobacter sp. HNIBRBA609.
KEGG pathway sinr00785
Class: Metabolism > Metabolism of cofactors and vitamins

Modules complete in this genome:
Glycine cleavage system (M00621)
Pyruvate oxidation, pyruvate => acetyl-CoA (M00307)
Lipoic acid biosynthesis, plants and bacteria, octanoyl-ACP => dihydrolipoyl-E2/H (M00881)
